MapMan bin: Amino acid metabolism > degradation > branched-chain amino acid > valine
Species: Setaria viridis
Database: MapMan bin assignment (PLAZA 5.0)
Identifier: 4.2.7.6
Parent bin: Amino acid metabolism > degradation > branched-chain amino acid
Child terms with annotated genes: Amino acid metabolism > degradation > branched-chain amino acid > valine > 3-hydroxyisobutyrate dehydrogenase (1); Amino acid metabolism > degradation > branched-chain amino acid > valine > methylmalonate-semialdehyde dehydrogenase (1)

Amino acid metabolism > degradation > branched-chain amino acid > valine > 3-hydroxyisobutyrate dehydrogenase (1):
- LOC117852602 (probable 3-hydroxyisobutyrate dehydrogenase, mitochondrial)

Amino acid metabolism > degradation > branched-chain amino acid > valine > methylmalonate-semialdehyde dehydrogenase (1):
- LOC117844724 (methylmalonate-semialdehyde dehydrogenase [acylating], mitochondrial)
